Organism: Limisphaera ngatamarikiensis. Proteins placed by automatic annotation (unreviewed entries).

Member: molybdopterin adenylyltransferase (EC 2.7.7.75). Genes: mog (G4L39_12675, A0A6M1RXN8)
  molybdopterin + ATP + H(+) = adenylyl-molybdopterin + diphosphate [RHEA:31331]
Member: molybdopterin molybdotransferase (EC 2.10.1.1). Genes: G4L39_12685 (A0A6M1RRK1)
  adenylyl-molybdopterin + molybdate = Mo-molybdopterin + AMP + H(+) [RHEA:35047]
Other members. Genes: G4L39_09590 (A0A6M1RSP3), moaC (G4L39_12680, A0A6M1RZQ9)

Pathway: molybdopterin biosynthesis (cofactor biosynthesis) in Limisphaera ngatamarikiensis.
